Organism: Mycobacteroides franklinii. Proteins placed by automatic annotation (unreviewed entries).

Sub-pathway: IMP from 5-formamido-1-(5-phospho-D-ribosyl)imidazole-4-carboxamide
Step 1 of 1: IMP cyclohydrolase (EC 3.5.4.10); phosphoribosylaminoimidazolecarboxamide formyltransferase (EC 2.1.2.3). Genes: purH (CCUG63697_04897, A0A4R8QWV3)
  IMP + H2O = 5-formamido-1-(5-phospho-D-ribosyl)imidazole-4-carboxamide [RHEA:18445]
  (6R)-10-formyltetrahydrofolate + 5-amino-1-(5-phospho-beta-D-ribosyl)imidazole-4-carboxamide = 5-formamido-1-(5-phospho-D-ribosyl)imidazole-4-carboxamide + (6S)-5,6,7,8-tetrahydrofolate [RHEA:22192]

Sub-pathway: N(1)-(5-phospho-D-ribosyl)glycinamide from 5-phospho-alpha-D-ribose 1-diphosphate
Step 1 of 2: amidophosphoribosyltransferase (EC 2.4.2.14). Genes: purF (CCUG63697_04096, A0A4R5P5I8)
  5-phospho-beta-D-ribosylamine + L-glutamate + diphosphate = 5-phospho-alpha-D-ribose 1-diphosphate + L-glutamine + H2O [RHEA:14905]
Step 2 of 2: phosphoribosylamine--glycine ligase (EC 6.3.4.13). Genes: purD (CCUG63697_04061, A0A4R8QV04)
  5-phospho-beta-D-ribosylamine + glycine + ATP = N(1)-(5-phospho-beta-D-ribosyl)glycinamide + ADP + phosphate + H(+) [RHEA:17453]

Sub-pathway: N(2)-formyl-N(1)-(5-phospho-D-ribosyl)glycinamide from N(1)-(5-phospho-D-ribosyl)glycinamide (10-formyl THF route)
Step 1 of 1: phosphoribosylglycinamide formyltransferase 1 (EC 2.1.2.2). Genes: purN (CCUG63697_04896, A0A4R8QZE8)
  N(1)-(5-phospho-beta-D-ribosyl)glycinamide + (6R)-10-formyltetrahydrofolate = N(2)-formyl-N(1)-(5-phospho-beta-D-ribosyl)glycinamide + (6S)-5,6,7,8-tetrahydrofolate + H(+) [RHEA:15053]

Sub-pathway: N(2)-formyl-N(1)-(5-phospho-D-ribosyl)glycinamide from N(1)-(5-phospho-D-ribosyl)glycinamide (formate route)
Step 1 of 1: phosphoribosylglycinamide formyltransferase 2 (EC 6.3.1.21). Genes: purT_1 (CCUG63697_00433, A0A4R8R6S1)
  N(1)-(5-phospho-beta-D-ribosyl)glycinamide + formate + ATP = N(2)-formyl-N(1)-(5-phospho-beta-D-ribosyl)glycinamide + ADP + phosphate + H(+) [RHEA:24829]

Sub-pathway: 5-amino-1-(5-phospho-D-ribosyl)imidazole from N(2)-formyl-N(1)-(5-phospho-D-ribosyl)glycinamide
Step 1 of 2: phosphoribosylformylglycinamidine synthase (EC 6.3.5.3). Genes: purL (CCUG63697_04090, F8SQ96)
  N(2)-formyl-N(1)-(5-phospho-beta-D-ribosyl)glycinamide + L-glutamine + ATP + H2O = 2-formamido-N(1)-(5-O-phospho-beta-D-ribosyl)acetamidine + L-glutamate + ADP + phosphate + H(+) [RHEA:17129]
Step 1 of 2: phosphoribosylformylglycinamidine synthase (EC 6.3.5.3); glutaminase (EC 3.5.1.2). Genes: purQ (CCUG63697_04081, A0A1S1LBA6)
  N(2)-formyl-N(1)-(5-phospho-beta-D-ribosyl)glycinamide + L-glutamine + ATP + H2O = 2-formamido-N(1)-(5-O-phospho-beta-D-ribosyl)acetamidine + L-glutamate + ADP + phosphate + H(+) [RHEA:17129]
  L-glutamine + H2O = L-glutamate + NH4(+) [RHEA:15889]
Step 2 of 2: phosphoribosylformylglycinamidine cyclo-ligase (EC 6.3.3.1). Genes: purM (CCUG63697_04111, A0A1S1LEA6)
  2-formamido-N(1)-(5-O-phospho-beta-D-ribosyl)acetamidine + ATP = 5-amino-1-(5-phospho-beta-D-ribosyl)imidazole + ADP + phosphate + H(+) [RHEA:23032]

Sub-pathway: 5-amino-1-(5-phospho-D-ribosyl)imidazole-4-carboxylate from 5-amino-1-(5-phospho-D-ribosyl)imidazole (N5-CAIR route)
Step 1 of 2: 5-(carboxyamino)imidazole ribonucleotide synthase (EC 6.3.4.18). Genes: purK (CCUG63697_01884, A0A4R8R7L1)
  5-amino-1-(5-phospho-beta-D-ribosyl)imidazole + hydrogencarbonate + ATP = 5-carboxyamino-1-(5-phospho-D-ribosyl)imidazole + ADP + phosphate + 2 H(+) [RHEA:19317]
Step 2 of 2: 5-(carboxyamino)imidazole ribonucleotide mutase (EC 5.4.99.18). Genes: purE (CCUG63697_01883, F8SQ30)
  5-carboxyamino-1-(5-phospho-D-ribosyl)imidazole + H(+) = 5-amino-1-(5-phospho-D-ribosyl)imidazole-4-carboxylate [RHEA:13193]

Sub-pathway: 5-amino-1-(5-phospho-D-ribosyl)imidazole-4-carboxamide from 5-amino-1-(5-phospho-D-ribosyl)imidazole-4-carboxylate
Step 1 of 2: phosphoribosylaminoimidazolesuccinocarboxamide synthase (EC 6.3.2.6). Genes: purC (CCUG63697_04070, A0A4R8QYN4)
  5-amino-1-(5-phospho-D-ribosyl)imidazole-4-carboxylate + L-aspartate + ATP = (2S)-2-[5-amino-1-(5-phospho-beta-D-ribosyl)imidazole-4-carboxamido]succinate + ADP + phosphate + 2 H(+) [RHEA:22628]
Step 2 of 2: adenylosuccinate lyase (EC 4.3.2.2). Genes: purB (CCUG63697_04067, A0A4R8R3X7)
  N(6)-(1,2-dicarboxyethyl)-AMP = fumarate + AMP [RHEA:16853]
  (2S)-2-[5-amino-1-(5-phospho-beta-D-ribosyl)imidazole-4-carboxamido]succinate = 5-amino-1-(5-phospho-beta-D-ribosyl)imidazole-4-carboxamide + fumarate [RHEA:23920]

Sub-pathway: formate from 10-formyl-5,6,7,8-tetrahydrofolate
Step 1 of 1: formyltetrahydrofolate deformylase (EC 3.5.1.10). Genes: purU (CCUG63697_00552, A0A4R8R770)
  (6R)-10-formyltetrahydrofolate + H2O = (6S)-5,6,7,8-tetrahydrofolate + formate + H(+) [RHEA:19833]

Pathway: IMP biosynthesis via de novo pathway (purine metabolism) in Mycobacteroides franklinii.
